MapMan bin: Protein homeostasis > autophagy > phagophore expansion
Species: Calamus simplicifolius
Database: MapMan bin assignment (PLAZA 5.0)
Identifier: 19.3.3
Parent bin: Protein homeostasis > autophagy
Child terms with annotated genes: Protein homeostasis > autophagy > phagophore expansion > ATG8-binding cargo receptor activities (10); Protein homeostasis > autophagy > phagophore expansion > ATG8/12-activating E1 protein (ATG7) (2); Protein homeostasis > autophagy > phagophore expansion > ATG12-ATG5-ATG16 conjugation system (4); Protein homeostasis > autophagy > phagophore expansion > ATG8-phosphatidylethanolamine conjugation system (14); Protein homeostasis > autophagy > phagophore expansion > membrane shuttling (24)

Protein homeostasis > autophagy > phagophore expansion > ATG8-binding cargo receptor activities (10):
CALSI_Maker00023489 CALSI_Maker00000399 CALSI_Maker00024197 CALSI_Maker00043148 CALSI_Maker00043151 CALSI_Maker00024207 CALSI_Maker00009712 CALSI_Maker00046645 CALSI_Maker00013446 CALSI_Maker00009870

Protein homeostasis > autophagy > phagophore expansion > ATG8/12-activating E1 protein (ATG7) (2):
CALSI_Maker00021897, CALSI_Maker00040186

Protein homeostasis > autophagy > phagophore expansion > ATG12-ATG5-ATG16 conjugation system (4):
CALSI_Maker00002435, CALSI_Maker00015842, CALSI_Maker00034808, CALSI_Maker00017047

Protein homeostasis > autophagy > phagophore expansion > ATG8-phosphatidylethanolamine conjugation system (14):
CALSI_Maker00002840, CALSI_Maker00002860, CALSI_Maker00005195, CALSI_Maker00006454, CALSI_Maker00006657, CALSI_Maker00010383, CALSI_Maker00012621, CALSI_Maker00018290, CALSI_Maker00022143, CALSI_Maker00024162, CALSI_Maker00030073, CALSI_Maker00034691, CALSI_Maker00037615, CALSI_Maker00038666

Protein homeostasis > autophagy > phagophore expansion > membrane shuttling (24):
CALSI_Maker00018887, CALSI_Maker00028834, CALSI_Maker00050131, CALSI_Maker00025171, CALSI_Maker00032802, CALSI_Maker00002516, CALSI_Maker00015518, CALSI_Maker00036108, CALSI_Maker00032803, CALSI_Maker00028287, CALSI_Maker00031444, CALSI_Maker00019934, CALSI_Maker00023246, CALSI_Maker00038646, CALSI_Maker00029318, CALSI_Maker00033026, CALSI_Maker00050132, CALSI_Maker00005310, CALSI_Maker00030297, CALSI_Maker00001647, CALSI_Maker00023937, CALSI_Maker00008233, CALSI_Maker00038425, CALSI_Maker00007952
